# Nutrient uptake > metal homeostasis > copper > regulation > bHLH-Ib-class iron/copper homeostasis regulator

Organism: Eragrostis curvula
Source: MapMan bin assignment (PLAZA 5.0)

Genes assigned to this bin (2):
- EJB05_13131
- EJB05_18766

Identifier: 25.4.3.1.3
Parent bin: Nutrient uptake > metal homeostasis > copper > regulation
